Organism: Populus trichocarpa
Source: PlantGSEA

Genes (6):
- Potri.001G118100
- Potri.003G114800
- Potri.008G051900
- Potri.009G071300
- Potri.009G071400
- Potri.010G208700

Gene set: KEGG_SMALL_SUBUNIT_RIBOSOMAL_PROTEIN_S15AE
small subunit ribosomal protein S15Ae
